Organism: Capsicum annuum
Source: MapMan bin assignment (PLAZA 5.0)

Voltage-gated anion channel (13):
CAN.G206.117 CAN.G38.28 CAN.G176.7 CAN.G206.118 CAN.G1075.30 CAN.G278.13 CAN.G1711.4 CAN.G473.30 CAN.G356.5 CAN.G206.112 CAN.G555.1 CAN.G1128.3 CAN.G206.109

Outer membrane porin (1):
CAN.G1330.2

Outer membrane porin (1):
CAN.G890.13

Outer membrane porin (2):
CAN.G1126.43, CAN.G1139.10

Outer membrane porin (1):
CAN.G458.7

Outer membrane porin (2):
CAN.G128.37, CAN.G201.13

MapMan bin: Solute transport > porins
Identifier: 24.4
Parent bin: Solute transport
Child terms with annotated genes: Solute transport > porins > voltage-gated anion channel (VDAC) (13); Solute transport > porins > outer membrane porin (OEP21) (1); Solute transport > porins > outer membrane porin (OEP23) (1); Solute transport > porins > outer membrane porin (OEP24) (2); Solute transport > porins > outer membrane porin (OEP37) (1); Solute transport > porins > outer membrane porin (OEP40) (2)
